MapMan bin: Vesicle trafficking > Golgi-ER retrograde trafficking > protein cargo receptor activities > membrane protein cargo receptor (RER1)
Species: Salvia bowleyana
Database: MapMan bin assignment (PLAZA 5.0)
Identifier: 22.2.2.5
Parent bin: Vesicle trafficking > Golgi-ER retrograde trafficking > protein cargo receptor activities

Genes assigned to this bin (7):
- SalBow5G0301
- SalBow5G5257
- SalBow6G1928
- SalBow6G1981
- SalBow6G3829
- SalBow6G4462
- SalBow6G5287
